# mRNA surveillance pathway - Ignicoccus pacificus
KEGG pathway ipc03015
Organism: Ignicoccus pacificus (Prokaryotes > Archaea > Thermoproteota > Ignicoccus)
Genes are placed on KEGG's reference pathway by orthology. The organism may not use every step.
Class: Genetic Information Processing > Translation

## Genes
IPA_08465: peptide chain release factor 1 [K03265]
IPA_08630: mRNA surveillance protein Pelota [K06965]
